Organism: Coffea canephora
Source: MapMan bin assignment (PLAZA 5.0)

Genes assigned to this bin (8):
Cc06_g13920, Cc06_g13900, Cc06_g13940, Cc11_g01690, Cc08_g00890, Cc06_g13950, Cc06_g13890, Cc08_g00880

MapMan bin: Phytohormone action > signalling peptides > NCRP (non-cysteine-rich-peptide) category > PNP-peptide activity > PNP precursor polypeptide
Identifier: 11.10.1.12.1
Parent bin: Phytohormone action > signalling peptides > NCRP (non-cysteine-rich-peptide) category > PNP-peptide activity
